Carbohydrate-active enzymes of one genome, by CAZy family (locus or protein name [GenBank protein]).
Glycoside Hydrolases (GH) in 20 proteins; GlycosylTransferases (GT) in 20 proteins; Carbohydrate Esterases (CE) in 1 proteins; Carbohydrate-Binding Modules (CBM) in 10 proteins

GH1 (2): AB9G37_08410 [XEC91350.1]; AB9G37_08425 [XEC91353.1]
GH2 (2): AB9G37_02920 [XEC92036.1]; AB9G37_06385 [XEC90989.1]
GH8 (1): AB9G37_04315 [XEC92302.1]
GH13 (3): AB9G37_00025 [XEC91524.1]; AB9G37_05085 [XEC90756.1]; AB9G37_03245 [XEC92096.1]
GH25 (2): AB9G37_03975 [XEC92237.1]; AB9G37_06615 [XEC91024.1]
GH31 (1): AB9G37_03995 [XEC92241.1]
GH32 (2): AB9G37_02165 [XEC91907.1]; AB9G37_06210 [XEC90957.1]
GH36 (2): AB9G37_03455 [XEC92133.1]; AB9G37_05740 [XEC90869.1]
GH42 (1): AB9G37_06325 [XEC90977.1]
GH65 (1): AB9G37_02190 [XEC91912.1]
GH73 (1): AB9G37_00790 [XEC91654.1]
GH170 (1): AB9G37_08440 [XEC91356.1]
GT2 (8): AB9G37_02120 [XEC91898.1]; AB9G37_02355 [XEC91940.1]; AB9G37_03915 [XEC92225.1]; AB9G37_02125 [XEC91899.1]; AB9G37_04320 [XEC92303.1]; AB9G37_02365 [XEC91942.1]; AB9G37_03925 [XEC92227.1]; AB9G37_03920 [XEC92226.1]
GT4 (6): AB9G37_06460 [XEC92388.1]; AB9G37_04950 [XEC90729.1]; AB9G37_04060 [XEC92254.1]; AB9G37_04945 [XEC90728.1]; AB9G37_06465 (Asp1) [XEC90996.1]; AB9G37_04040 [XEC92250.1]
GT28 (1): AB9G37_01010 (MurG) [XEC91698.1]
GT51 (2): AB9G37_04250 [XEC92292.1]; AB9G37_03120 [XEC92072.1]
GT111 (1): AB9G37_03945 [XEC92231.1]
GT119 (2): AB9G37_02060 [XEC91886.1]; AB9G37_05675 [XEC90856.1]
CE9 (1): AB9G37_05645 (NagA) [XEC90851.1]
CBM34+GH13 (1): AB9G37_05060 [XEC90751.1]
CBM50 (8): AB9G37_00265 [XEC91571.1]; AB9G37_04155 [XEC92273.1]; AB9G37_00835 [XEC91663.1]; AB9G37_01265 [XEC91748.1]; AB9G37_07120 [XEC91114.1]; AB9G37_06670 [XEC91035.1]; AB9G37_06725 [XEC92389.1]; AB9G37_04080 [XEC92258.1]
CBM50+CBM50 (1): AB9G37_00135 [XEC91545.1]

Name of this entry: Weissella sagaensis ZD-66.